Lipid metabolism > fatty acid biosynthesis > endoplasmic reticulum-localized fatty acid elongase (FAE) system > fatty acid elongation complex
Anthoceros agrestis, MapMan bin assignment (PLAZA 5.0)

Identifier: 5.1.6.1
Parent bin: Lipid metabolism > fatty acid biosynthesis > endoplasmic reticulum-localized fatty acid elongase (FAE) system
Child terms with annotated genes: Lipid metabolism > fatty acid biosynthesis > endoplasmic reticulum-localized fatty acid elongase (FAE) system > fatty acid elongation complex > 3-hydroxyacyl-CoA dehydratase (HCD) (1); Lipid metabolism > fatty acid biosynthesis > endoplasmic reticulum-localized fatty acid elongase (FAE) system > fatty acid elongation complex > enoyl-CoA reductase (ECR) (1); Lipid metabolism > fatty acid biosynthesis > endoplasmic reticulum-localized fatty acid elongase (FAE) system > fatty acid elongation complex > condensing enzyme activities (9)

Lipid metabolism > fatty acid biosynthesis > endoplasmic reticulum-localized fatty acid elongase (FAE) system > fatty acid elongation complex > 3-hydroxyacyl-CoA dehydratase (HCD) (1):
AagrBONN_evm.TU.Sc2ySwM_228.1037

Lipid metabolism > fatty acid biosynthesis > endoplasmic reticulum-localized fatty acid elongase (FAE) system > fatty acid elongation complex > enoyl-CoA reductase (ECR) (1):
AagrBONN_evm.TU.Sc2ySwM_344.2572

Lipid metabolism > fatty acid biosynthesis > endoplasmic reticulum-localized fatty acid elongase (FAE) system > fatty acid elongation complex > condensing enzyme activities (9):
- AagrBONN_evm.TU.Sc2ySwM_117.2746
- AagrBONN_evm.TU.Sc2ySwM_228.2271
- AagrBONN_evm.TU.Sc2ySwM_228.2272
- AagrBONN_evm.TU.Sc2ySwM_228.3617
- AagrBONN_evm.TU.Sc2ySwM_344.1094
- AagrBONN_evm.TU.Sc2ySwM_344.3253
- AagrBONN_evm.TU.Sc2ySwM_344.4991
- AagrBONN_evm.TU.Sc2ySwM_362.1268
- AagrBONN_evm.TU.Sc2ySwM_368.2695
